Organism: Hyunsoonleella jejuensis. Proteins placed by automatic annotation (unreviewed entries).

Sub-pathway: 1-deoxy-D-xylulose 5-phosphate from D-glyceraldehyde 3-phosphate and pyruvate
Step 1 of 1: 1-deoxy-D-xylulose-5-phosphate synthase (EC 2.2.1.7). Genes: dxs (SAMN05421824_0143, A0A1H9A6A3)
  D-glyceraldehyde 3-phosphate + pyruvate + H(+) = 1-deoxy-D-xylulose 5-phosphate + CO2 [RHEA:12605]

Pathway: 1-deoxy-D-xylulose 5-phosphate biosynthesis (metabolic intermediate biosynthesis) in Hyunsoonleella jejuensis.
